Pathway: Porphyrin metabolism - Pantoea eucalypti
KEGG pathway pey00860
Organism: Pantoea eucalypti (Prokaryotes > Bacteria > Enterobacteria > Pantoea)
The steps and any description are KEGG's general ones. This genome's genes are matched to them by orthology.
Class: Metabolism > Metabolism of cofactors and vitamins

Heme biosynthesis, plants and bacteria, glutamate => heme (module M00121, complete in this genome)
1) L-Glutamate => L-Glutamyl-tRNA(Glu). tRNA(Glu) + L-Glutamate + ATP <=> L-Glutamyl-tRNA(Glu) + Diphosphate + AMP (R05578, EC 6.1.1.17). Catalysed by glutamyl-tRNA synthetase: gltX (EE896_05530).
2) L-Glutamyl-tRNA(Glu) => (S)-4-Amino-5-oxopentanoate. L-Glutamyl-tRNA(Glu) + NADPH + H+ <=> (S)-4-Amino-5-oxopentanoate + tRNA(Glu) + NADP+ (R04109, EC 1.2.1.70). Catalysed by glutamyl-tRNA reductase: hemA (EE896_11000).
3) (S)-4-Amino-5-oxopentanoate => 5-Aminolevulinate. 5-Aminolevulinate <=> (S)-4-Amino-5-oxopentanoate (R02272, EC 5.4.3.8). Catalysed by glutamate-1-semialdehyde 2,1-aminomutase: hemL (EE896_15640).
4) 5-Aminolevulinate => Porphobilinogen. 2 5-Aminolevulinate <=> Porphobilinogen + 2 H2O (R00036, EC 4.2.1.24). Catalysed by porphobilinogen synthase: hemB (EE896_01425).
5) Porphobilinogen => Hydroxymethylbilane. 4 Porphobilinogen + H2O <=> Hydroxymethylbilane + 4 Ammonia (R00084, EC 2.5.1.61). Catalysed by hydroxymethylbilane synthase: hemC (EE896_18305).
6) Hydroxymethylbilane => Uroporphyrinogen III. Hydroxymethylbilane <=> Uroporphyrinogen III + H2O (R03165, EC 4.2.1.75). Catalysed by uroporphyrinogen-III synthase: hemD (EE896_18310).
7) Uroporphyrinogen III => Coproporphyrinogen III. Uroporphyrinogen III <=> Coproporphyrinogen III + 4 CO2 (R03197, EC 4.1.1.37). Catalysed by uroporphyrinogen decarboxylase: hemE (EE896_17950).
8) Coproporphyrinogen III => Protoporphyrinogen IX. Coproporphyrinogen III + Oxygen <=> Protoporphyrinogen IX + 2 CO2 + 2 H2O (R03220, EC 1.3.3.3). Catalysed by coproporphyrinogen III oxidase: hemF (EE896_05380). Alternatively: Coproporphyrinogen III + 2 S-Adenosyl-L-methionine <=> Protoporphyrinogen IX + 2 CO2 + 2 L-Methionine + 2 5'-Deoxyadenosine (R06895, EC 1.3.98.3). Catalysed by oxygen-independent coproporphyrinogen III oxidase: hemN (EE896_00445).
9) Protoporphyrinogen IX => Protoporphyrin. Protoporphyrinogen IX + 3 Quinone <=> Protoporphyrin + 3 Hydroquinone (R09489, EC 1.3.5.3). Catalysed by menaquinone-dependent protoporphyrinogen oxidase: hemG (EE896_18090).
10) Protoporphyrin => Heme. Protoporphyrin + Fe2+ <=> Heme + 2 H+ (R00310, EC 4.98.1.1). Catalysed by protoporphyrin/coproporphyrin ferrochelatase: EE896_14500, EE896_19930.

Siroheme biosynthesis, glutamyl-tRNA => siroheme (module M00846, complete in this genome)
1) L-Glutamyl-tRNA(Glu) => (S)-4-Amino-5-oxopentanoate. Reaction R04109 (hemA), as in step 2 of module M00121.
2) (S)-4-Amino-5-oxopentanoate => 5-Aminolevulinate. Reaction R02272 (hemL), as in step 3 of module M00121.
3) 5-Aminolevulinate => Porphobilinogen. Reaction R00036 (hemB), as in step 4 of module M00121.
4) Porphobilinogen => Hydroxymethylbilane. Reaction R00084 (hemC), as in step 5 of module M00121.
5) Hydroxymethylbilane => Uroporphyrinogen III. Reaction R03165 (hemD), as in step 6 of module M00121.
6) Uroporphyrinogen III => Precorrin 2. 2 S-Adenosyl-L-methionine + Uroporphyrinogen III <=> 2 S-Adenosyl-L-homocysteine + Precorrin 2 (R03194, EC 2.1.1.107). Catalysed by uroporphyrin-III C-methyltransferase / precorrin-2 dehydrogenase / sirohydrochlorin ferrochelatase: cobA (EE896_04260); uroporphyrin-III C-methyltransferase: cobA (EE896_10885); uroporphyrin-III C-methyltransferase: hemX (EE896_18315).
7) Precorrin 2 => Sirohydrochlorin. Precorrin 2 + NAD+ <=> Sirohydrochlorin + NADH + H+ (R03947, EC 1.3.1.76). Catalysed by uroporphyrin-III C-methyltransferase / precorrin-2 dehydrogenase / sirohydrochlorin ferrochelatase: cobA.
8) Sirohydrochlorin => Siroheme. Siroheme + 2 H+ <=> Fe2+ + Sirohydrochlorin (R02864, EC 4.99.1.4). Catalysed by uroporphyrin-III C-methyltransferase / precorrin-2 dehydrogenase / sirohydrochlorin ferrochelatase: cobA.

Further reactions
  Cob(II)yrinate a,c diamide => Adenosyl cobyrinate a,c diamide. 2 ATP + 2 Cob(II)yrinate a,c diamide + [Reduced NADPH---hemoprotein reductase] <=> 2 Triphosphate + 2 Adenosyl cobyrinate a,c diamide + [Oxidized NADPH---hemoprotein reductase] (R12184, EC 2.5.1.17). Catalysed by cob(I)alamin adenosyltransferase: cobO (EE896_08915).
  Coproporphyrin III => Fe-coproporphyrin III. Fe-coproporphyrin III + 2 H+ <=> Coproporphyrin III + Fe2+ (R11329, EC 4.99.1.9). Catalysed by protoporphyrin/coproporphyrin ferrochelatase: EE896_14500, EE896_19930.
  Cob(I)yrinate a,c diamide => Adenosyl cobyrinate a,c diamide. Cob(I)yrinate a,c diamide + ATP <=> Adenosyl cobyrinate a,c diamide + Triphosphate (R05220, EC 2.5.1.17). Catalysed by cob(I)alamin adenosyltransferase: cobO.
  Uroporphyrinogen I => Coproporphyrinogen I. Uroporphyrinogen I <=> Coproporphyrinogen I + 4 CO2 (R04972, EC 4.1.1.37). Catalysed by uroporphyrinogen decarboxylase: hemE.
  Fe2+ => Fe3+. Oxygen + 4 Fe2+ + 4 H+ <=> 4 Fe3+ + 2 H2O (R00078, EC 1.16.3.1). Catalysed by bacterioferritin: EE896_02105.
  Heme => Heme O. Heme + H2O + trans,trans-Farnesyl diphosphate <=> Heme O + Diphosphate (R07411, EC 2.5.1.141). Catalysed by heme o synthase: cyoE (EE896_14760).
  Cob(I)alamin => Cobamide coenzyme. ATP + Cob(I)alamin <=> Triphosphate + Cobamide coenzyme (R01492, EC 2.5.1.17). Catalysed by cob(I)alamin adenosyltransferase: cobO.
  Cobinamide => Adenosyl cobinamide. ATP + Cobinamide <=> Triphosphate + Adenosyl cobinamide (R07268, EC 2.5.1.17). Catalysed by cob(I)alamin adenosyltransferase: cobO.

Modules complete in this genome
  Heme biosynthesis, plants and bacteria, glutamate => heme (M00121)
  Siroheme biosynthesis, glutamyl-tRNA => siroheme (M00846)
